Organism: Mesorhizobium sanjuanii. Proteins placed by automatic annotation (unreviewed entries).

Sub-pathway: L-tryptophan from chorismate
Step 1 of 5: anthranilate synthase (EC 4.1.3.27). Genes: CN311_05590 (A0A2A6FJH9)
  chorismate + L-glutamine = anthranilate + pyruvate + L-glutamate + H(+) [RHEA:21732]
Step 3 of 5: phosphoribosylanthranilate isomerase (EC 5.3.1.24). Genes: trpF (CN311_09235, A0A2A6FIB2)
  N-(5-phospho-beta-D-ribosyl)anthranilate = 1-(2-carboxyphenylamino)-1-deoxy-D-ribulose 5-phosphate [RHEA:21540]
Step 4 of 5: indole-3-glycerol-phosphate synthase (EC 4.1.1.48). Genes: trpC (CN311_15260, A0A2A6FEU6)
  1-(2-carboxyphenylamino)-1-deoxy-D-ribulose 5-phosphate + H(+) = (1S,2R)-1-C-(indol-3-yl)glycerol 3-phosphate + CO2 + H2O [RHEA:23476]
Step 5 of 5: tryptophan synthase (EC 4.2.1.20). Genes: trpB (CN311_09230, A0A2A6FHW6), trpA (CN311_09225, A0A2A6FIA3)
  (1S,2R)-1-C-(indol-3-yl)glycerol 3-phosphate + L-serine = D-glyceraldehyde 3-phosphate + L-tryptophan + H2O [RHEA:10532]

Pathway: L-tryptophan biosynthesis (amino-acid biosynthesis) in Mesorhizobium sanjuanii.
